# LOC103829551 targets (part 1 of 5)

Organism: Brassica rapa
Source: PlantRegMap

Genes with the motif in their promoter (8867):
LOC103850625, LOC103855695, LOC103847517, LOC103831958, LOC103875151, LOC103857281, LOC103846941, LOC103865808, LOC103838542, LOC103841372, LOC103843069, LOC103843357, LOC103844740, LOC103855717, LOC103873155, LOC103831073, LOC103859579, LOC103853390, LOC103851221, LOC103839114, LOC103837317, LOC103868777, LOC103857770, LOC103835932, LOC103835464,
LOC103850502, LOC103857794, LOC103849073, LOC103830042, LOC103833981, LOC103862792, LOC103845023, LOC103839466, LOC103858274, LOC103855983, LOC103834080, LOC103840862, LOC103838432, LOC103860036, LOC103847019, LOC103837715, LOC103869762, LOC103834291, LOC103848007, LOC103850023, LOC103874088, LOC103858876, LOC103833398, LOC103845457, LOC103860643,
LOC103851725, LOC103872438, LOC103848036, LOC103829413, LOC103857013, LOC103832625, LOC103843513, LOC103845290, LOC103833536, LOC103843944, LOC103850014, LOC103872803, LOC103851124, LOC103860609, LOC103851444, LOC103872904, LOC103851413, LOC103844665, LOC103851605, LOC103831601, LOC103828522, LOC103856261, LOC103831877, LOC103831732, LOC103844293,
LOC103856207, LOC103828317, LOC103865667, LOC103843350, LOC103874179, LOC103838452, LOC103839164, LOC103843301, LOC103835144, LOC103865845, LOC103853419, LOC103874004, LOC103869801, LOC103874022, LOC103859472, LOC103836124, LOC103858099, LOC103840489, LOC103845641, LOC103834977, LOC103874427, LOC103840026, LOC103835084, LOC103844501, LOC103859943,
LOC103829481, LOC103862737, LOC103849791, LOC103862386, LOC103863762, LOC103829225, LOC103828093, LOC103832068, LOC103853379, LOC103828852, LOC103858930, LOC103850080, LOC103852160, LOC103840147, LOC103850399, LOC103828692, LOC103871841, LOC103852348, LOC103843746, LOC103871275, LOC103828829, LOC103864167, LOC103867947, LOC103869123, LOC103855338,
LOC103859735, LOC103852937, LOC103837634, LOC103860095, LOC103840899, LOC103867735, LOC103863265, LOC103833700, LOC103862483, LOC103863364, LOC103871709, LOC103835645, LOC103838805, LOC103836331, LOC103827516, LOC103829172, LOC103827570, LOC103865087, LOC103854019, LOC103851999, LOC103827719, LOC103872976, LOC103860493, LOC103835621, LOC103868297,
LOC103874578, LOC103848268, LOC103860242, LOC103830447, LOC103832140, LOC103874397, LOC103862383, LOC103837430, LOC103839622, LOC103867153, LOC103835719, LOC103828159, LOC103841921, LOC103862195, LOC103868694, LOC103837505, LOC103872919, LOC103849113, LOC103851422, LOC103839906, LOC103855923, LOC103839504, LOC103870932, LOC103869730, LOC103852319,
LOC103873931, LOC103852695, LOC103837369, LOC103850966, LOC103861214, LOC103838946, LOC103827599, LOC103832288, LOC103849961, LOC103860433, LOC103847425, LOC103858575, LOC103856695, LOC103851063, LOC103847660, LOC103829861, LOC103843873, LOC103838742, LOC103862202, LOC103857480, LOC103837098, LOC103860964, LOC103846259, LOC103831081, LOC103867017,
LOC103867079, LOC103849739, LOC103870894, LOC103870230, LOC103841511, LOC103833459, LOC103857937, LOC103853381, LOC103863180, LOC103836180, LOC103845769, LOC103835318, LOC103845547, LOC103857498, LOC103870446, LOC103867452, LOC103841401, LOC103870135, LOC103848439, LOC103847343, LOC103861053, LOC103872187, LOC103868057, LOC103859471, LOC103834028,
LOC103848827, LOC103840613, LOC103833593, LOC103852892, LOC103856853, LOC103859953, LOC103868705, LOC103853456, LOC103867526, LOC103830709, LOC103827504, LOC103834518, LOC103871124, LOC103837989, LOC103870538, LOC103873261, LOC103841961, LOC103862081, LOC103830085, LOC103862636, LOC103841886, LOC103867610, LOC103834162, LOC103851373, LOC103843396,
LOC103856365, LOC103847416, LOC103828302, LOC103862131, LOC103872862, LOC103848182, LOC103872958, LOC103844322, LOC103864020, LOC103831121, LOC103842423, LOC103848755, LOC103856090, LOC103862367, LOC103828213, LOC103831749, LOC103844353, LOC103851866, LOC103846725, LOC103856628, LOC103874357, LOC103870536, LOC103847994, LOC103850765, LOC103856288,
LOC103850588, LOC103856047, LOC103862256, LOC103849800, LOC103828249, LOC103857028, LOC103872345, LOC103249148, LOC103842564, LOC103857457, LOC103842603, LOC103847527, LOC103872283, LOC103834070, LOC103829655, LOC103838702, LOC103859308, LOC103830401, LOC103855874, LOC103836341, LOC103872884, LOC103854284, LOC103865799, LOC103863215, LOC103875368,
LOC103848550, LOC103864037, LOC103871330, LOC103843430, LOC103862799, LOC103856118, LOC103833662, LOC103844225, LOC103856057, LOC103837359, LOC103848111, LOC103835195, LOC103832726, LOC103855013, LOC103874705, LOC103850718, LOC103841946, LOC103868724, LOC103873585, LOC103867141, LOC103835148, LOC103865155, LOC103865910, LOC103831344, LOC103867334,
LOC103836944, LOC103841013, LOC103838034, LOC103865778, LOC103858197, LOC103860916, LOC103851585, LOC103870455, LOC103873380, LOC103839149, LOC103853539, LOC103847295, LOC103836819, LOC103874616, LOC103852253, LOC103875280, LOC103848048, LOC103864650, LOC103841445, LOC103840628, LOC103832468, LOC103854084, LOC103859803, LOC103847015, LOC103860599,
LOC103850728, LOC103834956, LOC103831148, LOC103835994, LOC103839913, LOC103849266, LOC103871898, LOC103846026, LOC103874836, LOC103844492, LOC103832062, LOC103864620, LOC103850824, LOC103841905, LOC103851284, LOC103841582, LOC103837743, LOC103868303, LOC103828698, LOC103856620, LOC103866697, LOC103838240, LOC103850661, LOC103853378, LOC103833056,
LOC103845536, LOC103828092, LOC103837278, LOC103849023, LOC103835134, LOC103835241, LOC103853609, LOC103836023, LOC103835370, LOC103873490, LOC103845209, LOC103874119, LOC103828987, LOC103872039, LOC103857617, LOC103833762, LOC103858515, LOC103857992, LOC103870310, LOC103828119, LOC103840600, LOC103828609, LOC103856727, LOC103873044, LOC103868021,
LOC103855230, LOC103849761, LOC103857714, LOC103839692, LOC103863802, LOC103832642, LOC103864972, LOC103850907, LOC103827855, LOC103850733, LOC103843663, LOC103855110, LOC103836684, LOC103852818, LOC103831492, LOC103842498, LOC103839833, LOC103856537, LOC103840840, LOC103867805, LOC103838602, LOC103866676, LOC103841109, LOC103854962, LOC103873722,
LOC103843138, LOC103844745, LOC103851078, LOC103844305, LOC103845420, LOC103842646, LOC103844822, LOC103862329, LOC103849545, LOC103861032, LOC103838115, LOC103868620, LOC103871881, LOC103836093, LOC103850826, LOC103867932, LOC103869003, LOC103864521, LOC103854245, LOC103859196, LOC103842784, LOC103842715, LOC103866736, LOC103863338, LOC103831262,
LOC103834237, LOC103858490, LOC103840572, LOC103873379, LOC103863083, LOC103828830, LOC103856301, LOC103836727, LOC103837466, LOC103840470, LOC103832328, LOC103870813, LOC103831278, LOC103843444, LOC103834621, LOC103838934, LOC103854436, LOC103842381, LOC103853366, LOC103844082, LOC103853624, LOC103859947, LOC103827745, LOC103862289, LOC103871763,
LOC103842290, LOC103845794, LOC103865638, LOC103839216, TRNAL-AAG, LOC103872851, LOC103862632, LOC103841912, LOC103868264, LOC103858851, LOC103867988, LOC103851403, LOC103858495, LOC103840468, LOC103839887, LOC103860102, LOC103872917, LOC103847424, LOC103852120, LOC103833010, LOC103859380, LOC103850025, LOC103850799, LOC103849913, LOC103831153,
LOC103834791, LOC103837620, LOC103866047, LOC103828115, LOC103842668, LOC103859717, LOC103864833, LOC103836433, LOC103866976, LOC103846467, LOC103851981, LOC103873141, LOC103849564, LOC103827667, LOC103835163, LOC103869410, LOC103845744, LOC103834921, LOC103851956, LOC103874092, LOC103854457, LOC103828821, LOC103846880, LOC103830134, LOC103871907,
LOC103871854, LOC103832180, LOC103871373, LOC103859083, LOC103874110, LOC103852960, LOC103871344, LOC103875115, LOC103832515, LOC103855025, LOC103852633, LOC103862073, LOC103862216, TRNAC-GCA, LOC103858463, LOC103864340, LOC103848085, LOC103864054, LOC103850589, LOC103853178, LOC103834245, LOC103855711, LOC103832878, LOC103856716, LOC103846129,
LOC103844886, LOC103862054, LOC103855141, LOC103873485, LOC103851353, LOC103830645, LOC103849759, LOC103834018, LOC103872540, LOC103845116, LOC103850170, LOC103846622, LOC103862855, LOC103864653, LOC103828459, LOC103869566, LOC103844264, LOC103832119, LOC103838558, LOC103833979, LOC103836794, LOC103837496, LOC103836026, LOC103871761, LOC103827816,
LOC103832186, LOC103839630, LOC103871592, LOC103839263, LOC103830249, LOC103856896, LOC103832504, LOC103840389, LOC103847522, LOC103827931, LOC103834890, LOC103861307, LOC103866081, LOC103859760, LOC103844403, LOC103873786, LOC103860655, LOC103842757, LOC103856236, LOC103840822, LOC103840123, LOC103836205, LOC103867910, LOC103837635, LOC103847553,
LOC103865157, LOC103847719, LOC103844354, LOC103862567, LOC103873854, LOC103840934, LOC103865113, LOC103866512, LOC103846421, LOC103846943, LOC103829627, LOC103849902, LOC103868480, LOC103870922, LOC103858271, LOC103873918, LOC103829805, LOC103856763, LOC103848451, LOC103861026, LOC103848560, LOC103831191, LOC103863248, LOC103861362, LOC103863348,
LOC103854674, LOC103872831, LOC103869879, LOC103864363, LOC103850168, LOC103849804, LOC103853522, LOC103871499, LOC103873093, LOC103828371, LOC103843453, LOC103865210, LOC103875324, LOC103834820, LOC103847352, LOC103855244, LOC103829495, LOC103859189, LOC103874167, LOC103869753, LOC103867871, LOC103859034, LOC103838668, LOC103870281, LOC103835691,
LOC103864567, LOC103860807, LOC103845308, LOC103852162, LOC103872533, LOC103839599, LOC103834767, LOC103842107, LOC103844995, LOC103850194, LOC103871074, LOC103829620, LOC103869279, LOC103856743, LOC103848719, LOC103834383, LOC103875292, LOC103872194, LOC103873885, LOC103830167, LOC103832505, LOC103864276, LOC103840973, LOC103845978, LOC103839877,
LOC103867464, LOC103861388, LOC103860670, LOC103854176, LOC103829647, LOC103852780, LOC103839598, LOC103868916, LOC103845936, LOC103843553, LOC103872300, LOC103838156, LOC103871546, LOC103847488, LOC103869097, LOC103854572, LOC103868521, LOC103868080, LOC103859700, LOC103855800, LOC103861364, LOC103859773, LOC103867506, LOC103846720, LOC103850825,
LOC103848391, LOC103866720, LOC103846318, LOC103852643, LOC103847029, LOC103840006, LOC103864471, LOC103874374, LOC103859133, LOC103859451, LOC103849562, LOC103863396, LOC103830715, LOC103836783, LOC103846034, LOC103869210, LOC103844787, LOC103851700, LOC103861612, LOC103860317, LOC103835374, LOC103832141, LOC103874746, LOC103835810, LOC103850404,
LOC103866099, LOC103841713, LOC103865985, LOC103847259, LOC103857951, LOC103847542, LOC103849119, LOC103856358, LOC103837030, LOC103845368, LOC103830775, LOC103874816, LOC103872918, LOC103838885, LOC103827815, LOC103832388, LOC103869509, LOC103874446, LOC103853093, LOC103874100, LOC103844819, LOC103861351, LOC103863221, LOC103848206, LOC103829899,
LOC103827682, LOC103864967, LOC103858232, LOC103863773, LOC103846994, LOC103862448, LOC103857225, LOC103863276, LOC103852051, LOC103853975, LOC103851906, LOC103842110, LOC103863350, LOC103862339, LOC103848870, LOC103852396, LOC103828806, LOC103860175, LOC103843200, LOC103830183, LOC103859733, LOC103866167, LOC103829636, LOC103873312, LOC103847537,
LOC103855916, LOC103827614, LOC103859124, LOC103856843, LOC103858977, LOC103872317, LOC103865484, LOC103831707, LOC103845991, LOC103852584, LOC103829537, LOC103868244, LOC103846454, LOC103869452, LOC103866685, LOC103872829, LOC103875154, LOC103851297, LOC103855613, LOC103831338, LOC103856767, LOC103847384, LOC103843061, LOC103838229, LOC103855796,
LOC103839902, LOC103837384, LOC103864609, LOC103863972, LOC103827998, LOC103837210, LOC103863839, LOC103857199, LOC103871888, LOC103854666, LOC103859875, LOC103863741, LOC103851167, LOC103875220, LOC103842124, LOC103830310, LOC103862129, LOC103860491, LOC103837865, LOC103842230, LOC103861916, LOC103854141, LOC103851002, LOC103829939, LOC103830570,
LOC103850677, MIR160A, LOC103832718, LOC103868596, LOC103834734, LOC103864667, LOC103842611, LOC103874426, LOC103853972, LOC103871155, LOC103845735, LOC103833620, LOC103827649, LOC103838510, LOC103871945, LOC103840737, LOC103831591, LOC103844610, LOC103842455, LOC103841571, LOC103845003, LOC103855480, LOC103869253, LOC103867970, LOC103847988,
LOC103855184, LOC103873652, LOC103857525, LOC103841076, LOC103836749, LOC103846276, LOC103835368, LOC103848908, LOC103870888, LOC103828274, LOC103844107, LOC103864092, LOC103854091, LOC103854063, LOC103831833, LOC103835023, LOC103845613, LOC103865604, LOC103829972, LOC103875146, LOC103834637, LOC103869846, LOC103827672, LOC103872116, LOC103843300,
LOC103830332, LOC103841187, LOC103852103, LOC103869711, LOC103857543, LOC103835784, LOC103844784, LOC103841940, LOC103868384, LOC103866890, LOC103828920, LOC103867440, LOC103834425, TRNAV-AAC, LOC103855785, LOC103855902, LOC103873298, LOC103846603, LOC103837271, LOC103842122, LOC103865939, LOC103869024, LOC103850314, LOC103851626, LOC103828253,
LOC103853009, LOC103851255, LOC103857368, LOC103842016, LOC103849733, LOC103860589, LOC103835362, LOC103872174, LOC103832146, LOC103862509, LOC103837830, LOC103837641, LOC103829996, LOC103834482, LOC103847526, LOC103830230, LOC103864339, LOC103851326, LOC103834645, LOC103857941, LOC103847027, LOC103829850, LOC103838040, LOC103866348, LOC103836307,
LOC103852548, LOC103830728, LOC103874418, LOC103874409, LOC103865189, LOC103827783, LOC103869066, LOC103858262, LOC103833183, LOC103855746, LOC103828541, LOC103857123, LOC103853083, LOC103862038, LOC103855272, LOC103843123, LOC103860844, LOC103858782, LOC103869583, LOC103839349, LOC103869917, LOC103837524, LOC103875206, LOC103868935, LOC103831158,
LOC103867344, LOC103860307, LOC103833192, LOC103844920, LOC103831612, LOC103873247, LOC103852810, LOC103838623, LOC103828108, LOC103870552, LOC103842578, LOC103867680, LOC103855692, LOC103859533, LOC103874869, LOC103843684, LOC103861554, LOC103862014, LOC103866761, LOC103846416, LOC103871402, LOC103845590, LOC103851587, LOC103858879, LOC103830581,
LOC103838797, LOC103857474, LOC103867336, LOC103838358, LOC103847126, LOC103856663, LOC103844352, LOC103856568, LOC103865435, LOC103831655, LOC103845834, LOC103845318, LOC103843213, LOC103872037, LOC103850695, LOC103858813, LOC103866352, LOC103872339, LOC103868568, LOC103830668, LOC103855355, LOC103843220, LOC103856798, LOC103865459, LOC103863914,
LOC103839048, LOC103828626, LOC103873183, LOC103839751, LOC103836936, LOC103866418, LOC103845349, LOC103829187, LOC103840495, TRNAP-UGG, LOC103843031, LOC103855070, LOC103869091, LOC103249155, LOC103846357, LOC103846288, LOC103842613, LOC103864076, LOC103835123, LOC103873770, LOC103836830, LOC103841988, LOC103845917, LOC103847337, LOC103841057,
LOC103868417, LOC103835889, LOC103870993, LOC103863744, LOC103855522, LOC103850905, LOC103874435, LOC103869088, LOC103861442, LOC103866784, LOC103875101, LOC103853570, LOC103872875, LOC103872998, TRNAW-CCA, LOC103872250, LOC103856228, LOC103865280, LOC103859684, LOC103868913, LOC103873345, LOC103834982, LOC103873398, LOC103848366, LOC103830554,
LOC103864682, LOC103844043, LOC103840254, LOC103840817, LOC103830726, LOC103842500, LOC103862711, LOC103831354, LOC103860129, LOC103842464, LOC103859837, LOC103836894, LOC103851237, LOC103859497, LOC103857961, LOC103856116, LOC103851510, LOC103831594, LOC103875263, LOC103838922, LOC103868221, LOC103858419, LOC103833697, LOC103851940, LOC103829142,
LOC103870330, LOC103852468, LOC103834483, LOC103831230, LOC103851883, LOC103853703, LOC103851438, LOC103855231, LOC103843389, LOC103834892, LOC103850262, TRNAA-CGC, LOC103843228, LOC103827583, LOC103855046, LOC103834023, LOC103832967, LOC103846311, LOC103869494, LOC103827979, LOC103873753, LOC103851754, LOC103869962, LOC103868448, LOC103848076,
LOC103839942, LOC103859975, LOC103831521, LOC103873117, LOC103861870, LOC103839816, LOC103860318, LOC103850475, LOC103834631, LOC103831740, LOC103852681, LOC103866133, LOC103873378, LOC103869178, LOC103827845, LOC103835421, LOC103854715, LOC103845703, LOC103855285, LOC103844365, LOC103853702, LOC103833540, LOC103831975, LOC103854651, LOC103830965,
LOC103865897, LOC103840428, LOC103830203, LOC103852843, LOC103842831, LOC103869618, LOC103852042, LOC103831927, LOC103845887, LOC103861074, LOC103841536, LOC103836118, LOC103827501, LOC103874680, LOC103864171, LOC103866521, LOC103833491, LOC103843049, LOC103838867, LOC103860570, LOC103869553, LOC103872266, LOC103875096, LOC103866704, LOC103861603,
LOC103829614, LOC103838178, LOC103869628, LOC103859396, LOC103856161, LOC103843013, LOC103831276, LOC103852566, LOC103835325, LOC103868615, LOC103844287, LOC103850637, LOC103855949, LOC103833403, LOC103829872, LOC103875175, LOC103872517, LOC103864381, LOC103869798, LOC103865929, LOC103856704, LOC103870074, LOC103833305, LOC103842704, LOC103846303,
LOC103840501, LOC103847326, LOC103859565, LOC103859161, LOC103837314, LOC103837040, LOC103872902, LOC103858008, LOC103874572, LOC103846819, LOC103829418, LOC103870633, LOC103862345, TRNAE-CUC, LOC103829192, LOC103858831, LOC103832455, LOC103869370, LOC103864019, LOC103840408, LOC103832622, LOC103871491, LOC103872424, LOC103837484, LOC103848858,
LOC103842146, LOC103848933, LOC103833740, LOC103846404, LOC103865660, LOC103840993, LOC103838220, LOC103840622, LOC103833184, LOC103859512, LOC103852475, LOC103869116, LOC103835500, LOC103834703, LOC103832020, LOC103841265, LOC103868178, LOC103871969, LOC103853763, LOC103860591, LOC103860636, LOC103874953, LOC103866921, LOC103850770, LOC103873624,
LOC103870944, LOC103832210, LOC103852631, LOC103870770, LOC103874587, LOC103850904, LOC103846351, LOC103862267, LOC103864843, LOC103854900, LOC103856815, LOC103865140, LOC103845133, LOC103838408, LOC103864540, LOC103866599, LOC103864734, LOC103875394, LOC103843616, LOC103859675, LOC103835669, LOC103851711, LOC103840156, LOC103868035, LOC103838581,
LOC103848149, LOC103871837, LOC103854357, LOC103843298, LOC103856492, LOC103845421, LOC103855407, LOC103874618, LOC103862368, LOC103850091, LOC103851361, LOC103867852, LOC103839064, LOC103863610, LOC103860781, LOC103832346, LOC103837432, LOC103843926, LOC103853359, LOC103862820, LOC103845430, LOC103830905, LOC103840986, LOC103857023, LOC103859061,
LOC103868695, LOC103837404, LOC103851126, LOC103874605, LOC103834455, LOC103833432, LOC103834509, LOC103863750, LOC103840863, LOC103832493, LOC103869095, LOC103851192, LOC103837425, LOC103869938, LOC103863496, LOC103849134, LOC103870656, LOC103864578, LOC103856944, LOC103832665, LOC103850834, LOC103828269, LOC103836002, LOC103830340, LOC103841610,
LOC103836524, LOC103858506, LOC103855479, LOC103872460, LOC103853498, LOC103870364, LOC103850066, LOC103868901, LOC103855690, LOC103865567, LOC103861372, LOC103828587, LOC103836925, LOC103828711, LOC103835665, LOC103845564, LOC103840918, LOC103829524, LOC103845303, LOC103847714, LOC103853847, LOC103863524, LOC103863625, LOC103870236, LOC103853553,
LOC103856934, LOC103832633, LOC103847942, LOC103849708, LOC103855362, LOC103828191, LOC103864075, LOC103873625, LOC103828959, LOC103862960, LOC103861483, LOC103851064, LOC103869275, LOC103874551, LOC103856851, LOC103874461, LOC103864621, LOC103843112, LOC103852862, LOC103860600, LOC103858420, LOC103849168, LOC103845629, LOC103865195, LOC103865299,
LOC103865901, LOC103843088, LOC103834155, LOC103835905, LOC103852070, LOC103849005, LOC103846044, LOC103861102, LOC103864022, LOC103859577, LOC103827652, LOC103831325, LOC103872139, LOC103860477, LOC103859484, LOC103838277, LOC103833201, LOC103841194, LOC103856755, LOC103857676, TRNAI-AAU, LOC103851795, LOC103861809, LOC103851848, LOC103873784,
LOC103854224, LOC103840674, LOC103855835, LOC103834581, LOC103861486, LOC103843251, LOC103838270, LOC103856656, LOC103875147, LOC103837084, LOC103853535, LOC103853215, LOC103850506, LOC103850535, LOC103855963, LOC103850468, LOC103850496, LOC103867163, LOC103852651, LOC103871687, LOC103872122, LOC103866114, LOC103851867, LOC103853435, LOC103865248,
LOC103830390, LOC103832753, LOC103872492, LOC103860674, LOC103870828, LOC103857969, LOC103849102, LOC103867864, LOC103872741, LOC103865290, LOC103834116, LOC103870400, LOC103856570, LOC103833366, LOC103871742, LOC103837223, LOC103861597, LOC103861976, LOC103846312, LOC103835736, LOC103870470, LOC103839969, LOC103868176, LOC103839434, LOC103857921,
LOC103845723, LOC103843045, LOC103840611, LOC103854601, LOC103851551, LOC103858677, LOC103858022, LOC103873519, LOC103870709, LOC103874482, LOC103851161, LOC103836033, LOC103864852, LOC103828863, LOC103846575, LOC103843918, LOC103834658, LOC103872612, LOC103863285, LOC103874686, LOC103834440, LOC103864959, LOC103859281, LOC103851788, LOC103859743,
LOC103873067, LOC103846662, LOC103845398, LOC103839854, LOC103869029, LOC103867934, LOC103845832, LOC103858955, LOC103850202, LOC103838989, LOC103866722, LOC103871340, LOC103832797, LOC103844983, LOC103831280, LOC103846699, LOC103859073, LOC103870423, LOC103874228, LOC103829334, LOC103871483, LOC103834780, LOC103834759, LOC103848721, LOC103842132,
LOC103845611, LOC103848046, LOC103849350, LOC103875247, LOC103849377, LOC103868084, LOC103865039, LOC103830287, LOC103837808, LOC103843969, LOC103870133, LOC103838858, LOC103865791, LOC103871920, LOC103852640, LOC103846274, LOC103835939, LOC103843866, LOC103840575, LOC103831339, LOC103873215, LOC103853721, LOC103834178, LOC103855817, LOC103866058,
LOC103856650, LOC103851407, LOC103859877, LOC103862656, LOC103862564, LOC103838002, LOC103863106, LOC103833158, LOC103835879, LOC103870659, LOC103834200, LOC103862867, LOC103873114, LOC103851263, LOC103832105, LOC103855526, LOC103859098, LOC103855469, LOC103854845, LOC103829231, LOC103849458, LOC103833198, LOC103859922, LOC103834286, LOC103858891,
LOC103863292, LOC103831298, LOC103853454, LOC103845289, LOC103833984, LOC103849123, LOC103832502, LOC103869517, LOC103839144, LOC103846600, LOC103863628, LOC103871676, LOC103852920, LOC103867829, LOC103846793, LOC103870280, LOC103875214, LOC103830135, LOC103850528, LOC103857173, LOC103862143, LOC103858115, LOC103832590, LOC103832103, LOC103843321,
LOC103874059, LOC103858687, LOC103831155, LOC103853807, LOC103850417, LOC103838609, LOC103858520, LOC103832181, LOC103834575, LOC103831122, LOC103841545, LOC103867631, LOC103852798, LOC103845582, LOC103850263, LOC103857259, LOC103841577, LOC103865445, LOC103840583, LOC103827826, LOC103842702, LOC103856882, LOC103833503, LOC103859090, LOC103848885,
LOC103865803, LOC103847464, LOC103844895, LOC103867676, LOC103864346, LOC103844673, LOC103860407, LOC103873880, LOC103836861, LOC103848286, LOC103836001, LOC103854022, LOC103843409, LOC103854285, LOC103843574, LOC103845874, LOC103860535, LOC103869316, LOC103863308, LOC103838830, LOC103872670, LOC103858899, LOC103834400, LOC103851191, LOC103873917,
LOC103837267, LOC103870836, LOC103828696, LOC103867239, LOC103868810, LOC103837582, LOC103874559, LOC103866326, LOC103853509, LOC103841398, LOC103835386, LOC103862972, LOC103842727, LOC103874447, LOC103836046, LOC103844083, LOC103874480, LOC103860607, LOC103829067, LOC103860489, LOC103858625, LOC103856295, LOC103870168, LOC103857393, LOC103857335,
LOC103865828, LOC103864677, LOC103844296, LOC103852781, LOC103840013, LOC103847569, LOC103831806, LOC103863724, LOC103845768, LOC103839490, LOC103828674, LOC103848452, LOC103865983, LOC103862185, LOC103855371, LOC103851051, LOC103831849, LOC103861171, LOC103873139, LOC103850682, LOC103871593, LOC103856173, LOC103845441, LOC103855372, LOC103835929,
LOC103831104, LOC103870992, LOC103843084, LOC103850865, LOC103868123, LOC103852155, LOC103842085, LOC103846251, LOC103868195, LOC103869055, LOC103836228, LOC103857896, LOC103846278, LOC103843009, LOC103836510, LOC103867578, LOC103870030, LOC103852724, LOC103850453, LOC103868100, LOC103833167, LOC103864946, LOC103835512, LOC103872277, LOC103833946,
LOC103828442, LOC103850720, LOC103843939, LOC103850527, LOC103869395, LOC103865751, LOC103842870, LOC103861187, LOC103866759, LOC103834796, LOC103844731, LOC103860682, LOC103865609, LOC103835996, LOC103850469, LOC103857898, LOC103860402, LOC103853339, LOC103857196, LOC103828739, LOC103836693, LOC103857816, LOC103843037, LOC103860520, LOC103866286,
LOC103858337, LOC103829217, LOC103857936, LOC103864226, LOC103861579, LOC103870585, LOC103865077, LOC103851546, LOC103863556, LOC103852594, LOC103870456, LOC103865294, LOC103853555, LOC103854382, LOC103865958, LOC103867913, LOC103832459, TRNAR-ACG, LOC103874481, TRNAL-UAG, LOC103862369, LOC103841373, LOC103841143, LOC103849879, LOC103864492,
LOC103831447, LOC103864498, LOC103865772, LOC103852921, LOC103852013, LOC103864737, LOC103836891, LOC103855818, LOC103864035, LOC103846583, LOC103830762, LOC103837677, LOC103860843, LOC103847662, LOC103836771, LOC103835569, LOC103856291, LOC103840821, LOC103871918, LOC103844616, LOC103856567, LOC103840188, LOC103847422, LOC103844896, LOC103865403,
LOC103858124, LOC103846529, LOC103831179, LOC103861875, LOC103830505, LOC103867206, LOC103873229, LOC103850419, LOC103832857, LOC103867146, LOC103869314, LOC103863245, LOC103872120, LOC103864191, LOC103836439, LOC103853304, LOC103852402, LOC103869113, LOC103838730, LOC103835742, LOC103855955, LOC103840438, LOC103833899, LOC103866082, LOC103859032
